Organism: Arenimonas donghaensis DSM 18148 = HO3-R19. Proteins placed by automatic annotation (unreviewed entries).

Sub-pathway: malonyl-CoA from acetyl-CoA
Step 1 of 1: biotin carboxylase (EC 6.3.4.14). Genes: N788_09970 (A0A087MKB3)
  N(6)-biotinyl-L-lysyl-[protein] + hydrogencarbonate + ATP = N(6)-carboxybiotinyl-L-lysyl-[protein] + ADP + phosphate + H(+) [RHEA:13501]
Step 1 of 1: acetyl-CoA carboxytransferase (EC 2.1.3.15). Genes: accA (N788_07960, A0A087MFK9), accD (N788_13170, A0A087MHU0)
  N(6)-carboxybiotinyl-L-lysyl-[protein] + acetyl-CoA = N(6)-biotinyl-L-lysyl-[protein] + malonyl-CoA [RHEA:54728]

Pathway: malonyl-CoA biosynthesis (lipid metabolism) in Arenimonas donghaensis DSM 18148 = HO3-R19.
